Organism: Galdieria sulphuraria
Source: MapMan bin assignment (Mercator4 X4, Ensembl Plants 39)

5'-nucleotidase (1):
Gasu_27140

Xanthine dehydrogenase (1):
Gasu_62880

Uricase (1):
Gasu_65630

Allantoinase (1):
Gasu_14360

Ureidoglycolate amidohydrolase (1):
- Gasu_35840 (N-carbamoyl-L-amino-acid hydrolase)

MapMan bin: Nucleotide metabolism > purines > catabolism
Identifier: 6.1.2
Parent bin: Nucleotide metabolism > purines
Child terms with annotated genes: Nucleotide metabolism > purines > catabolism > 5'-nucleotidase (1); Nucleotide metabolism > purines > catabolism > xanthine dehydrogenase (1); Nucleotide metabolism > purines > catabolism > uricase (1); Nucleotide metabolism > purines > catabolism > allantoinase (1); Nucleotide metabolism > purines > catabolism > ureidoglycolate amidohydrolase (1)
